MapMan bin: Lipid metabolism > fatty acid biosynthesis > mitochondrial fatty acid synthase (mtFAS) system
Species: Sorghum bicolor
Database: MapMan bin assignment (PLAZA 5.0)
Identifier: 5.1.5
Parent bin: Lipid metabolism > fatty acid biosynthesis
Child terms with annotated genes: Lipid metabolism > fatty acid biosynthesis > mitochondrial fatty acid synthase (mtFAS) system > acyl carrier protein (mtACP) (4); Lipid metabolism > fatty acid biosynthesis > mitochondrial fatty acid synthase (mtFAS) system > phosphopantetheinyl transferase (mtPPT) (1); Lipid metabolism > fatty acid biosynthesis > mitochondrial fatty acid synthase (mtFAS) system > malonyl-CoA synthetase (mtMCS) (1); Lipid metabolism > fatty acid biosynthesis > mitochondrial fatty acid synthase (mtFAS) system > malonyl-CoA:ACP transacylase (MCAT) (1); Lipid metabolism > fatty acid biosynthesis > mitochondrial fatty acid synthase (mtFAS) system > ketoacyl-ACP synthase (mtKAS) (1); Lipid metabolism > fatty acid biosynthesis > mitochondrial fatty acid synthase (mtFAS) system > hydroxyacyl-ACP dehydratase (mtHD) (1); Lipid metabolism > fatty acid biosynthesis > mitochondrial fatty acid synthase (mtFAS) system > enoyl-ACP reductase (mtER) (1)

Lipid metabolism > fatty acid biosynthesis > mitochondrial fatty acid synthase (mtFAS) system > acyl carrier protein (mtACP) (4):
- LOC8069105 (acyl carrier protein 1, mitochondrial)
- LOC8082287 (acyl carrier protein 2, mitochondrial)
- LOC8064534 (acyl carrier protein 3, mitochondrial)
- LOC8077935 (acyl carrier protein 2, mitochondrial)

Lipid metabolism > fatty acid biosynthesis > mitochondrial fatty acid synthase (mtFAS) system > phosphopantetheinyl transferase (mtPPT) (1):
- LOC8059506 (4'-phosphopantetheinyl transferase HetI)

Lipid metabolism > fatty acid biosynthesis > mitochondrial fatty acid synthase (mtFAS) system > malonyl-CoA synthetase (mtMCS) (1):
LOC110433879

Lipid metabolism > fatty acid biosynthesis > mitochondrial fatty acid synthase (mtFAS) system > malonyl-CoA:ACP transacylase (MCAT) (1):
LOC8081118

Lipid metabolism > fatty acid biosynthesis > mitochondrial fatty acid synthase (mtFAS) system > ketoacyl-ACP synthase (mtKAS) (1):
- LOC8071636 (3-oxoacyl-[acyl-carrier-protein] synthase, mitochondrial)

Lipid metabolism > fatty acid biosynthesis > mitochondrial fatty acid synthase (mtFAS) system > hydroxyacyl-ACP dehydratase (mtHD) (1):
- LOC8066009 ((R)-specific enoyl-CoA hydratase)

Lipid metabolism > fatty acid biosynthesis > mitochondrial fatty acid synthase (mtFAS) system > enoyl-ACP reductase (mtER) (1):
- LOC8086052 (enoyl-[acyl-carrier-protein] reductase, mitochondrial)
